A KEGG organism pathway
Organism: Aureococcus anophagefferens (Eukaryotes > Protists > Stramenopiles > Pelagophytes)
The steps and any description are KEGG's general ones. This genome's genes are matched to them by orthology.

[Reaction sequence 1 (genes listed for only part of it)]
(1) Nitrate => Nitrite. Nitrite + NAD+ + H2O <=> Nitrate + NADH + H+ (R00794, EC 1.7.1.1, 1.7.1.2). Catalysed by nitrate reductase (NAD(P)H): NIA1 (AURANDRAFT_53391), AURANDRAFT_55689. Alternatively: Nitrite + NADP+ + H2O <=> Nitrate + NADPH + H+ (R00796, EC 1.7.1.2, 1.7.1.3). Catalysed by nitrate reductase (NAD(P)H): NIA1, AURANDRAFT_55689.
(2) Nitrite => Ammonia. Reaction R00790 or R00787 or R00789. No gene is listed for this step.

[Further reactions]
  Ammonia => Carbamoyl phosphate. 2 ATP + Ammonia + CO2 + H2O <=> 2 ADP + Orthophosphate + Carbamoyl phosphate (R00149, EC 6.3.4.16). Catalysed by carbamoyl-phosphate synthase (ammonia): CPS1 (AURANDRAFT_20552).
  Ammonia => L-Glutamine. ATP + L-Glutamate + Ammonia <=> ADP + Orthophosphate + L-Glutamine (R00253, EC 6.3.1.2). Catalysed by glutamine synthetase: GS3 (AURANDRAFT_20700), GS2 (AURANDRAFT_71821).
  L-Glutamine => L-Glutamate. 2 L-Glutamate + 2 Oxidized ferredoxin <=> L-Glutamine + 2-Oxoglutarate + 2 Reduced ferredoxin + 2 H+ (R00021, EC 1.4.7.1). Catalysed by glutamate synthase (ferredoxin): FG (AURANDRAFT_37118).
  L-Glutamate <=> Ammonia. L-Glutamate + NADP+ + H2O <=> 2-Oxoglutarate + Ammonia + NADPH + H+ (R00248, EC 1.4.1.13, 1.4.1.4). Catalysed by glutamate dehydrogenase (NADP+): GDH (AURANDRAFT_25785); glutamate synthase (NADPH) small chain: GLT2 (AURANDRAFT_52709).
  L-Glutamine => L-Glutamate. 2 L-Glutamate + NADP+ <=> L-Glutamine + 2-Oxoglutarate + NADPH + H+ (R00114, EC 1.4.1.13). Catalysed by glutamate synthase (NADPH) small chain: GLT2.
  HCO3- + Cyanate => Carbamate. Cyanate + H+ + HCO3- <=> CO2 + Carbamate (R03546, EC 4.2.1.104). Catalysed by cyanate lyase: CYN1 (AURANDRAFT_21408), CYN2;1 (AURANDRAFT_58996), CYN2;2 (AURANDRAFT_60366).
  Formamide => Ammonia + Formate. Formamide + H2O <=> Formate + Ammonia (R00524, EC 3.5.1.49). Catalysed by formamidase: FMD2 (AURANDRAFT_37987).

[Other genes on the map]
  AURANDRAFT_24718: hypothetical protein [K02575]
  NRT1 (AURANDRAFT_60332): hypothetical protein [K02575]

The pathway described above: Nitrogen metabolism - Aureococcus anophagefferens
KEGG pathway aaf00910
Class: Metabolism > Energy metabolism
